Organism: Davidia involucrata
Source: MapMan bin assignment (PLAZA 5.0)

Genes assigned to this bin (1):
- Dinv38679

MapMan bin: Lipid metabolism > lipid trafficking > fatty acid transporter (ABCA)
Identifier: 5.8.5
Parent bin: Lipid metabolism > lipid trafficking
